Malonyl-CoA biosynthesis in Anopheles minimus

Class: Lipid metabolism. Proteins placed by automatic annotation (unreviewed entries).

Sub-pathway: malonyl-CoA from acetyl-CoA
Step 1 of 1: biotin carboxylase (EC 6.3.4.14); acetyl-CoA carboxylase (EC 6.4.1.2). Genes: AMIN007340 (A0A182WAG2)
  N(6)-biotinyl-L-lysyl-[protein] + hydrogencarbonate + ATP = N(6)-carboxybiotinyl-L-lysyl-[protein] + ADP + phosphate + H(+) [RHEA:13501]
  hydrogencarbonate + acetyl-CoA + ATP = malonyl-CoA + ADP + phosphate + H(+) [RHEA:11308]
